Pentose and glucuronate interconversion in Tsukamurella conjunctivitidis

Class: Carbohydrate metabolism. Proteins placed by automatic annotation (unreviewed entries).

Other members. Genes: FK530_25220 (A0A5C5RDB6)
